Carbohydrate-active enzymes of one genome, by CAZy family (locus or protein name [GenBank protein]).
Glycoside Hydrolases (GH) in 28 proteins; GlycosylTransferases (GT) in 56 proteins; Carbohydrate Esterases (CE) in 8 proteins; Carbohydrate-Binding Modules (CBM) in 5 proteins

GH3 (1): AZC_1732 [BAF87730.1]
GH13 (3): AZC_4115 [BAF90113.1]; AZC_4114 [BAF90112.1]; AZC_1404 [BAF87402.1]
GH17 (1): AZC_1714 [BAF87712.1]
GH17+GT2 (1): AZC_1712 [BAF87710.1]
GH18 (1): AZC_4417 [BAF90415.1]
GH19 (2): AZC_3029 [BAF89027.1]; AZC_0857 [BAF86855.1]
GH23 (2): AZC_3829 [BAF89827.1]; AZC_1242 [BAF87240.1]
GH24 (1): AZC_2137 [BAF88135.1]
GH33 (1): AZC_1976 [BAF87974.1]
GH77 (1): AZC_4117 [BAF90115.1]
GH102 (1): AZC_4601 [BAF90599.1]
GH103 (3): AZC_2223 [BAF88221.1]; AZC_0272 [BAF86270.1]; AZC_0164 [BAF86162.1]
GH104 (1): AZC_3581 [BAF89579.1]
GH158 (1): AZC_0891 [BAF86889.1]
GH176 (1): AZC_2761 [BAF88759.1]
GHnc (2): AZC_0852 [BAF86850.1]; AZC_0622 [BAF86620.1]
GT1 (1): AZC_3521 [BAF89519.1]
GT2 (16): UDP-GlcNAc: [chitooligosaccharide] β-1,4-N-acetylglucosaminyltransferase (NodC;AZC_3816) [BAF89814.1]; AZC_4626 [BAF90624.1]; AZC_4165 [BAF90163.1]; AZC_3476 [BAF89474.1]; AZC_3325 [BAF89323.1]; AZC_3113 [BAF89111.1]; AZC_2335 [BAF88333.1]; AZC_2220 [BAF88218.1]; AZC_1889 [BAF87887.1]; AZC_1757 [BAF87755.1]; AZC_1582 [BAF87580.1]; AZC_1558 [BAF87556.1]; AZC_1472 [BAF87470.1]; AZC_0668 [BAF86666.1]; AZC_0391 [BAF86389.1]; AZC_0377 [BAF86375.1]
GT4 (18): AZC_4638 [BAF90636.1]; AZC_4627 [BAF90625.1]; AZC_4192 [BAF90190.1]; AZC_4174 [BAF90172.1]; AZC_4168 [BAF90166.1]; AZC_3330 (ExpC) [BAF89328.1]; AZC_3323 (Expe4) [BAF89321.1]; AZC_3320 [BAF89318.1]; AZC_2917 [BAF88915.1]; AZC_2758 [BAF88756.1]; AZC_2300 [BAF88298.1]; AZC_1777 [BAF87775.1]; AZC_1520 [BAF87518.1]; AZC_0068 [BAF86066.1]; AZC_0051 [BAF86049.1]; AZC_0050 [BAF86048.1]; AZC_0047 [BAF86045.1]; AZC_0046 [BAF86044.1]
GT9 (2): AZC_2252 [BAF88250.1]; AZC_2251 [BAF88249.1]
GT19 (1): AZC_1706 [BAF87704.1]
GT20 (1): AZC_0482 [BAF86480.1]
GT22 (1): AZC_4633 [BAF90631.1]
GT23 (1): fucosyltransferase (NodZ;AZC_3811) [AAB51169.1]
GT26 (1): AZC_4421 [BAF90419.1]
GT28 (1): AZC_4555 (MurG) [BAF90553.1]
GT30 (1): AZC_2382 [BAF88380.1]
GT41 (1): AZC_3466 [BAF89464.1]
GT51 (4): AZC_4453 [BAF90451.1]; AZC_3625 [BAF89623.1]; AZC_1099 [BAF87097.1]; AZC_0337 [BAF86335.1]
GT83 (1): AZC_2315 [BAF88313.1]
GT119 (1): AZC_4554 [BAF90552.1]
GT121 (1): AZC_4637 [BAF90635.1]
GTnc (3): AZC_4636 [BAF90634.1]; AZC_2846 [BAF88844.1]; AZC_1521 [BAF87519.1]
CE4 (7): chitooligosaccharide deacetylase (NodB;AZC_3817) [BAF89815.1]; AZC_2837 [BAF88835.1]; AZC_2836 [BAF88834.1]; AZC_2707 [BAF88705.1]; AZC_1988 [BAF87986.1]; AZC_1635 [BAF87633.1]; AZC_0788 [BAF86786.1]
CE11 (1): AZC_4565 [BAF90563.1]
CBM2+GH5+CBM2 (1): endo-β-1,4-glucanase (Egl;AZC_1301) [BAF87299.1]
CBM5+GH18 (1): AZC_2901 [BAF88899.1]
CBM48+GH13 (3): AZC_4116 [BAF90114.1]; AZC_2750 [BAF88748.1]; AZC_1403 [BAF87401.1]

Name of this entry: Azorhizobium caulinodans ORS 571.